Clusters of the STRING functional association network
Organism: Xenopus tropicalis

A domain family that is part of the cupin metalloenzyme superfamily., and Positive regulation of sprouting angiogenesis: tmem37, TYW5, c11orf68, kdm4b, jmjd1c, usf3, KDM3A, JMJD8, riox2, kdm8, stk32c, rccd1, adnp2, KDM3B, kdm4c
Histone H3-K36 demethylation, and Histone H3-di/monomethyl-lysine-9 demethylase activity: TYW5, kdm4b, KDM3A, JMJD8, riox2, kdm8, stk32c, rccd1, KDM3B, kdm4c
Histone H3-K36 demethylation, and Histone H3-di/monomethyl-lysine-9 demethylase activity: TYW5, KDM3A, JMJD8, riox2, kdm4c
Mostly uncharacterized, incl. acyl-CoA hydrolase activity, and Late endosome to vacuole transport via multivesicular body sorting pathway: tp53i3, PAXBP1, LOC100498625, Smim11a, tmem50a, serhl2, cand1, LOC101734739, kank2, kpna2, dmrta1, guf1, spats2, DOK6, gcfc2, acot7, fam221a, kif21a, LEPROTL1, TMC7, ENSXETP00000021848, KLHL15, LOC101735170, acot2, tcaim, crip3, tmem50b, t2r17, pamr1-2, hus1-2, ENSXETP00000034825, donson, rcbtb2, LOC100490323, LOC101732819, pold2-2, ZNF438, cxorf40a, ei24, mmp8, leprot, lepr, tbc1d12, VGLL1, lrrc40, cpne5, DISP2, dmrt2, dmrt3, kank1
Mostly uncharacterized, incl. Late endosome to vacuole transport via multivesicular body sorting pathway, and HDR through Single Strand Annealing (SSA): tp53i3, PAXBP1, Smim11a, tmem50a, cand1, LOC101734739, kank2, kpna2, dmrta1, guf1, DOK6, gcfc2, kif21a, LEPROTL1, TMC7, ENSXETP00000021848, KLHL15, tcaim, crip3, tmem50b, t2r17, pamr1-2, hus1-2, ENSXETP00000034825, rcbtb2, LOC101732819, ZNF438, cxorf40a, ei24, mmp8, leprot, lepr, tbc1d12, lrrc40, cpne5, DISP2, dmrt2, dmrt3, kank1
Mostly uncharacterized, incl. HDR through Single Strand Annealing (SSA), and Doublesex DNA-binding motif: tp53i3, tmem50a, cand1, kank2, kpna2, dmrta1, guf1, DOK6, kif21a, LEPROTL1, ENSXETP00000021848, KLHL15, tcaim, crip3, tmem50b, t2r17, pamr1-2, hus1-2, ENSXETP00000034825, rcbtb2, LOC101732819, ZNF438, ei24, mmp8, leprot, lepr, lrrc40, cpne5, dmrt2, dmrt3, kank1
Mixed, incl. HDR through Single Strand Annealing (SSA), and Doublesex DNA-binding motif: tp53i3, cand1, kank2, kpna2, dmrta1, guf1, DOK6, kif21a, rcbtb2, LOC101732819, ei24, mmp8, dmrt2, dmrt3, kank1
HDR through Single Strand Annealing (SSA), and Phosphotyrosine-binding domain: guf1, DOK6, rcbtb2, LOC101732819, mmp8
Doublesex DNA-binding motif, and KN motif: kank2, dmrta1, kif21a, dmrt2, dmrt3, kank1
Positive regulation of rRNA processing, and CBF/Mak21 family: noc4l, RRP9, WDR43, wdr75, utp15
Mixed, incl. Late endosome to vacuole transport via multivesicular body sorting pathway, and Ig-like C2-type domain: tmem50a, LEPROTL1, ENSXETP00000021848, KLHL15, tcaim, crip3, tmem50b, t2r17, pamr1-2, ENSXETP00000034825, ZNF438, leprot, lepr, lrrc40, cpne5
Mixed, incl. Growth hormone secretagogue receptor activity, and Nuclear protein quality control by the ubiquitin-proteasome system: ENSXETP00000021848, KLHL15, tcaim, pamr1-2, lrrc40
Vacuolar protein sorting 55 , and Uncharacterised protein family UPF0220: tmem50a, LEPROTL1, tmem50b, ENSXETP00000034825, leprot
GC-rich sequence DNA-binding factor-like protein, and TMC domain: PAXBP1, gcfc2, TMC7, tbc1d12, DISP2
Mixed, incl. BAAT / Acyl-CoA thioester hydrolase C terminal, and Thioesterase superfamily: LOC100498625, serhl2, spats2, acot7, fam221a, LOC101735170, acot2, donson, LOC100490323, pold2-2, VGLL1
Mixed, incl. KHDRBS, Qua1 domain, and DNA polymerase alpha/delta/epsilon, subunit B: serhl2, donson, LOC100490323, pold2-2, VGLL1
Mixed, incl. NOL6/Upt22, and NUC153 domain: utp3, nol6, nol10, utp14a, mphosph10
Mixed, incl. Tubulin/FtsZ family, C-terminal domain, and Microtubule plus-end binding: ENSXETP00000000225, tuba1c, rab7a, tube1, dync1li1, prr16-2, tuba3c, mapre2, tuba1a, dync1i1, DYNC1LI2, CKAP5, MGC75872, mapre1, tuba1b, clip1, tubb4a, tuba1l, kifc3, dclk1, tubb, tuba4b, tuba1al, tubb3, tubb2b, tubb6, tubb4b, MGC89056, rilp, DYNC2H1, mtus2, tacc3, tuba4, tuba3e
Tubulin/FtsZ family, C-terminal domain, and Dynein light intermediate chain (DLIC): tuba1c, rab7a, dync1li1, prr16-2, tuba3c, tuba1a, dync1i1, DYNC1LI2, MGC75872, tuba1b, tubb4a, tuba1l, tubb, tuba4b, tuba1al, tubb3, tubb2b, tubb6, tubb4b, MGC89056, rilp, DYNC2H1, tuba4
Mixed, incl. Tubulin/FtsZ family, C-terminal domain, and Dynein light intermediate chain (DLIC): rab7a, dync1li1, prr16-2, tuba3c, tuba1a, dync1i1, DYNC1LI2, MGC75872, tuba1b, tubb4a, tuba1l, tubb3, tubb2b, tubb6, rilp, DYNC2H1, tuba4
Mixed, incl. Tubulin/FtsZ-like, C-terminal domain, and Dynein light intermediate chain (DLIC): rab7a, dync1li1, prr16-2, dync1i1, DYNC1LI2, MGC75872, tubb4a, tuba1l, tubb2b, rilp, DYNC2H1, tuba4
Mixed, incl. Dynein light intermediate chain (DLIC), and Dynein heavy chain: rab7a, dync1li1, dync1i1, DYNC1LI2, MGC75872, rilp, DYNC2H1
Mixed, incl. Mpp10 complex, and Sas10/Utp3/C1D family: ngdn, Imp4, imp3, krr1, utp18, utp11
Kinesins, and Tricellular tight junction: tuba1c, tubb, tuba4b, tuba1al, tubb4b, MGC89056
Mixed, incl. EB1-like C-terminal motif, and Establishment or maintenance of microtubule cytoskeleton polarity: ENSXETP00000000225, mapre2, CKAP5, mapre1, clip1, tacc3
Dynein complex: dynll1, dnah6, LOC100498570, dnal1, DNAH10, dynlt1, dync2li1, dnah14, dnal4, dync1i2, dynll2, ENSXETP00000027563, LOC101732357, dnah5, ENSXETP00000031919, tctex1d2, LOC100497531, wdr60, dynlrb2, ENSXETP00000038934, ENSXETP00000038947, ENSXETP00000038968, brms1, LOC100498184, dynlrb1, DYNLT3, wdr34, tctex1d1, wdr78, dnah7, BMF
Dynein complex: dynll1, LOC100498570, DNAH10, dynlt1, dync2li1, dnah14, dync1i2, dynll2, ENSXETP00000027563, LOC101732357, ENSXETP00000031919, tctex1d2, LOC100497531, wdr60, dynlrb2, ENSXETP00000038934, ENSXETP00000038947, ENSXETP00000038968, brms1, LOC100498184, dynlrb1, DYNLT3, wdr34, tctex1d1, wdr78, dnah7
Cytoplasmic dynein complex, and XPG-I domain: dynll1, LOC100498570, DNAH10, dynlt1, dync2li1, dync1i2, dynll2, LOC101732357, tctex1d2, wdr60, dynlrb2, dynlrb1, DYNLT3, wdr34, tctex1d1, wdr78, dnah7
Cytoplasmic dynein complex: dynll1, LOC100498570, dynlt1, dync1i2, dynll2, tctex1d2, wdr60, dynlrb2, dynlrb1, DYNLT3, wdr34, tctex1d1
Dynein heavy chain binding, and Regulation of intraciliary retrograde transport: LOC100498570, dynlt1, tctex1d2, wdr60, wdr34
Minus-end-directed microtubule motor activity: ENSXETP00000027563, ENSXETP00000038934, ENSXETP00000038947, ENSXETP00000038968, brms1
Mixed, incl. Dynactin complex, and F-actin capping protein complex: rab3gap2-2, dctn1, dctn5, actr1a, BICD1, dctn4, fam193b, fam193a, bicdl1, pigk-2, dctn6, dctn2, LOC100145131, actr10, capza1, thumpd2-2, capza2
Dynactin complex, and F-actin capping protein complex: rab3gap2-2, dctn1, dctn5, actr1a, dctn4, bicdl1, dctn6, dctn2, actr10, capza1, capza2
Dynactin complex: dctn1, dctn5, dctn4, dctn6, dctn2, actr10
Mixed, incl. Axonemal microtubule, and Outer dynein arm assembly: cdc42bpg, wdr90, efcab1, tekt2, efcab6, cfap53, cfap77, ENKD1, pacrg, c11orf1, c3h15orf65, ccdc96, ENSXETP00000017253, ccdc173, C4orf47, mns1, efhc2, TTC25, efhc1, nme7, cfap45, ccdc63, meig1, fam168a-2, Cfap126, cunh9orf116, c1orf194, spaca9, ribc1, tekt1, c1orf158, LOC100493425, cfap299, znf330, c9orf135, pacrgl, mbd1, CCDC151, RIBC2, tekt4, armc4, ccdc170, cfap161, gsc, cfap52, tekt3, enkur, ntpcr, armc3, efhb, iqub, ASB15
Axonemal microtubule, and Outer dynein arm assembly: wdr90, tekt2, efcab6, cfap53, cfap77, pacrg, c11orf1, c3h15orf65, ENSXETP00000017253, ccdc173, mns1, efhc2, TTC25, efhc1, nme7, cfap45, ccdc63, meig1, fam168a-2, Cfap126, c1orf194, spaca9, ribc1, tekt1, c1orf158, LOC100493425, znf330, c9orf135, pacrgl, mbd1, CCDC151, RIBC2, tekt4, armc4, cfap161, gsc, cfap52, tekt3, enkur, ntpcr, efhb
Axonemal microtubule, and Outer dynein arm assembly: wdr90, efcab6, cfap53, cfap77, pacrg, c11orf1, c3h15orf65, ENSXETP00000017253, ccdc173, mns1, efhc2, TTC25, efhc1, cfap45, ccdc63, meig1, fam168a-2, Cfap126, c1orf194, spaca9, ribc1, tekt1, c1orf158, LOC100493425, c9orf135, pacrgl, mbd1, CCDC151, RIBC2, tekt4, armc4, cfap161, cfap52, tekt3, enkur, efhb
Axonemal microtubule, and Outer dynein arm assembly: wdr90, efcab6, c3h15orf65, ccdc173, mns1, efhc2, TTC25, efhc1, cfap45, ccdc63, fam168a-2, Cfap126, c1orf194, ribc1, tekt1, c1orf158, c9orf135, pacrgl, mbd1, CCDC151, RIBC2, tekt4, armc4, cfap161, cfap52, tekt3, enkur, efhb
Axonemal microtubule: wdr90, c3h15orf65, ccdc173, mns1, efhc2, efhc1, cfap45, fam168a-2, Cfap126, c1orf194, ribc1, tekt1, c1orf158, c9orf135, pacrgl, mbd1, tekt4, cfap161, cfap52, tekt3, enkur, efhb
Axonemal microtubule: wdr90, ccdc173, mns1, efhc2, efhc1, cfap45, fam168a-2, Cfap126, c1orf194, c1orf158, c9orf135, pacrgl, tekt4, cfap52, tekt3, enkur, efhb
